PSME_00016111 targets
Pseudotsuga menziesii, PlantRegMap

Method: promoter scan with the factor's binding motif, no further support

Genes with the motif in their promoter (307):
PSME_00000123, PSME_00000369, PSME_00000402, PSME_00000405, PSME_00000447, PSME_00000467, PSME_00001184, PSME_00001672, PSME_00001699, PSME_00001700, PSME_00001847, PSME_00001879, PSME_00002087, PSME_00002158, PSME_00002303, PSME_00002323, PSME_00002333, PSME_00002388, PSME_00002512, PSME_00002532, PSME_00002691, PSME_00003079, PSME_00003080, PSME_00003594, PSME_00003681,
PSME_00003705, PSME_00003745, PSME_00004353, PSME_00005084, PSME_00005202, PSME_00005246, PSME_00005408, PSME_00005635, PSME_00005637, PSME_00005726, PSME_00005927, PSME_00006231, PSME_00006347, PSME_00006364, PSME_00006723, PSME_00006840, PSME_00007426, PSME_00007587, PSME_00007703, PSME_00007958, PSME_00008393, PSME_00008583, PSME_00008710, PSME_00008950, PSME_00009018,
PSME_00009059, PSME_00009436, PSME_00009488, PSME_00009604, PSME_00009942, PSME_00010416, PSME_00010853, PSME_00010948, PSME_00010949, PSME_00011161, PSME_00011441, PSME_00011704, PSME_00011738, PSME_00011753, PSME_00011933, PSME_00012028, PSME_00012176, PSME_00012245, PSME_00012365, PSME_00012473, PSME_00012535, PSME_00012629, PSME_00012632, PSME_00012737, PSME_00012788,
PSME_00012831, PSME_00013005, PSME_00013183, PSME_00013279, PSME_00013784, PSME_00013943, PSME_00013971, PSME_00014254, PSME_00014557, PSME_00014944, PSME_00014958, PSME_00014959, PSME_00015296, PSME_00015548, PSME_00015676, PSME_00015747, PSME_00016167, PSME_00016199, PSME_00016223, PSME_00016482, PSME_00016558, PSME_00016972, PSME_00017044, PSME_00017398, PSME_00017486,
PSME_00018328, PSME_00018492, PSME_00018585, PSME_00019192, PSME_00019432, PSME_00019511, PSME_00019559, PSME_00019581, PSME_00019625, PSME_00019671, PSME_00019676, PSME_00019843, PSME_00020368, PSME_00020808, PSME_00020902, PSME_00021165, PSME_00021520, PSME_00021655, PSME_00021832, PSME_00021926, PSME_00022112, PSME_00022164, PSME_00022201, PSME_00022358, PSME_00022620,
PSME_00022807, PSME_00022892, PSME_00023259, PSME_00023688, PSME_00023769, PSME_00023823, PSME_00024164, PSME_00024498, PSME_00024891, PSME_00024939, PSME_00025184, PSME_00025224, PSME_00025480, PSME_00026028, PSME_00026109, PSME_00026210, PSME_00026373, PSME_00026612, PSME_00026719, PSME_00027215, PSME_00027504, PSME_00027599, PSME_00027731, PSME_00028207, PSME_00028752,
PSME_00029026, PSME_00029075, PSME_00029122, PSME_00029293, PSME_00029294, PSME_00029295, PSME_00029310, PSME_00029755, PSME_00029838, PSME_00029841, PSME_00029842, PSME_00030069, PSME_00030088, PSME_00030329, PSME_00030476, PSME_00030481, PSME_00031172, PSME_00031331, PSME_00031459, PSME_00032114, PSME_00032879, PSME_00033046, PSME_00033529, PSME_00033737, PSME_00033910,
PSME_00034244, PSME_00034260, PSME_00034396, PSME_00034508, PSME_00034926, PSME_00035086, PSME_00035215, PSME_00035279, PSME_00035490, PSME_00035681, PSME_00035729, PSME_00036262, PSME_00036280, PSME_00036770, PSME_00037031, PSME_00037153, PSME_00037226, PSME_00037322, PSME_00037335, PSME_00037490, PSME_00037891, PSME_00037931, PSME_00038170, PSME_00038213, PSME_00038419,
PSME_00038804, PSME_00038955, PSME_00039233, PSME_00039419, PSME_00039533, PSME_00039611, PSME_00039677, PSME_00039922, PSME_00040033, PSME_00040073, PSME_00040242, PSME_00040321, PSME_00040361, PSME_00040444, PSME_00041164, PSME_00041227, PSME_00041483, PSME_00041516, PSME_00041634, PSME_00041673, PSME_00042052, PSME_00042128, PSME_00042334, PSME_00042402, PSME_00042419,
PSME_00042455, PSME_00042478, PSME_00042592, PSME_00042773, PSME_00042837, PSME_00043030, PSME_00043157, PSME_00043163, PSME_00043922, PSME_00044345, PSME_00044642, PSME_00044806, PSME_00045160, PSME_00045229, PSME_00045472, PSME_00045605, PSME_00045706, PSME_00045798, PSME_00045901, PSME_00045905, PSME_00045939, PSME_00046186, PSME_00046243, PSME_00046299, PSME_00046305,
PSME_00046309, PSME_00046801, PSME_00046802, PSME_00046856, PSME_00046873, PSME_00047275, PSME_00047690, PSME_00047949, PSME_00048034, PSME_00048607, PSME_00048751, PSME_00049555, PSME_00049654, PSME_00049788, PSME_00050000, PSME_00050200, PSME_00050208, PSME_00050563, PSME_00050718, PSME_00050803, PSME_00050825, PSME_00051066, PSME_00051233, PSME_00051250, PSME_00051253,
PSME_00051254, PSME_00051337, PSME_00051818, PSME_00052157, PSME_00052711, PSME_00052758, PSME_00053162, PSME_00053469, PSME_00053532, PSME_00053724, PSME_00053738, PSME_00053973, PSME_00054038, PSME_00054300, PSME_00054344, PSME_00054473, PSME_00054602, PSME_00054677, PSME_00054692, PSME_00054724, PSME_00054754, PSME_00055072, PSME_00055289, PSME_00055773, PSME_00055978,
PSME_00056033, PSME_00056290, PSME_00056337, PSME_00056347, PSME_00056374, PSME_00056959, PSME_00057216
